A KEGG organism pathway
Organism: Blastomonas sp. RAC04 (Prokaryotes > Bacteria > Alphaproteobacteria > Blastomonas)
Projected from a reference pathway through KEGG orthologs, so not all of it need apply to this organism.

Reaction sequence 1
1. 3-Phospho-D-glycerate => 3-Phosphonooxypyruvate. 3-Phospho-D-glycerate + NAD+ <=> 3-Phosphonooxypyruvate + NADH + H+ (R01513, EC 1.1.1.95). Catalysed by D-3-phosphoglycerate dehydrogenase / 2-oxoglutarate reductase: serA (BSY18_234).
2. 3-Phosphonooxypyruvate => O-Phospho-L-serine. O-Phospho-L-serine + 2-Oxoglutarate <=> 3-Phosphonooxypyruvate + L-Glutamate (R04173, EC 2.6.1.52). Catalysed by phosphoserine aminotransferase: BSY18_233.
3. O-Phospho-L-serine => L-Serine. O-Phospho-L-serine + H2O <=> L-Serine + Orthophosphate (R00582, EC 3.1.3.3). Catalysed by phosphoserine phosphatase: serB (BSY18_43).

Reaction sequence 2
1. 5-Amino-6-(1-D-ribitylamino)uracil => 5-Amino-5-(4-hydroxybenzyl)-6-(D-ribitylimino)-5,6-dihydrouracil. 5-Amino-6-(1-D-ribitylamino)uracil + L-Tyrosine + S-Adenosyl-L-methionine <=> 5-Amino-5-(4-hydroxybenzyl)-6-(D-ribitylimino)-5,6-dihydrouracil + Iminoglycine + L-Methionine + 5'-Deoxyadenosine (R12161, EC 2.5.1.147). Catalysed by FO synthase: cofG (BSY18_2471).
2. 5-Amino-5-(4-hydroxybenzyl)-6-(D-ribitylimino)-5,6-dihydrouracil => 7,8-Didemethyl-8-hydroxy-5-deazariboflavin. 5-Amino-5-(4-hydroxybenzyl)-6-(D-ribitylimino)-5,6-dihydrouracil + S-Adenosyl-L-methionine <=> 7,8-Didemethyl-8-hydroxy-5-deazariboflavin + Ammonia + L-Methionine + 5'-Deoxyadenosine (R12162, EC 4.3.1.32). Catalysed by FO synthase: cofG.
3. New starting compound: (2S)-2-Phospholactate => (2S)-Lactyl-2-diphospho-5'-guanosine. (2S)-2-Phospholactate + GTP <=> (2S)-Lactyl-2-diphospho-5'-guanosine + Diphosphate (R09397, EC 2.7.7.68). Catalysed by 2-phospho-L-lactate/phosphoenolpyruvate guanylyltransferase: BSY18_2467.
4. (2S)-Lactyl-2-diphospho-5'-guanosine + 7,8-Didemethyl-8-hydroxy-5-deazariboflavin => Coenzyme F420-0. 7,8-Didemethyl-8-hydroxy-5-deazariboflavin + (2S)-Lactyl-2-diphospho-5'-guanosine <=> Coenzyme F420-0 + GMP (R09398, EC 2.7.8.28). Catalysed by LPPG:FO 2-phospho-L-lactate transferase: cofD (BSY18_2468).
5. Coenzyme F420-0 => Coenzyme F420-1. Coenzyme F420-0 + GTP + L-Glutamate <=> Coenzyme F420-1 + GDP + Orthophosphate (R09399, EC 6.3.2.31). Catalysed by coenzyme F420-0:L-glutamate ligase / coenzyme F420-1:gamma-L-glutamate ligase: cofE (BSY18_2469).
6. Coenzyme F420-1 => Coenzyme F420. Coenzyme F420-1 + GTP + L-Glutamate <=> Coenzyme F420 + GDP + Orthophosphate (R09400, EC 6.3.2.34). Catalysed by coenzyme F420-0:L-glutamate ligase / coenzyme F420-1:gamma-L-glutamate ligase: cofE.

Further reactions
Glycine => L-Serine. 5,10-Methylenetetrahydrofolate + Glycine + H2O <=> Tetrahydrofolate + L-Serine (R00945, EC 2.1.2.1). Catalysed by glycine hydroxymethyltransferase: BSY18_2096, BSY18_3437.
2-Phospho-D-glycerate <=> Phosphoenolpyruvate. 2-Phospho-D-glycerate <=> Phosphoenolpyruvate + H2O (R00658, EC 4.2.1.11). Catalysed by enolase 1/2/3: eno (BSY18_576).
Phosphoenolpyruvate => Oxaloacetate. Orthophosphate + Oxaloacetate <=> H2O + Phosphoenolpyruvate + CO2 (R00345, EC 4.1.1.31). Catalysed by phosphoenolpyruvate carboxylase: BSY18_1811.
Oxaloacetate => (S)-Malate. (S)-Malate + NAD+ <=> Oxaloacetate + NADH + H+ (R00342, EC 1.1.1.37). Catalysed by malate dehydrogenase: mdh (BSY18_1626).
Acetate <=> Acetyl-CoA. ATP + Acetate + CoA <=> AMP + Diphosphate + Acetyl-CoA (R00235, EC 6.2.1.1). Catalysed by acetyl-CoA synthetase: acs (BSY18_1186), acs (BSY18_2066), BSY18_781.
(2R)-3-Sulfolactate => 3-Sulfopyruvate. (2R)-3-Sulfolactate + NAD+ <=> 3-Sulfopyruvate + NADH + H+ (R07136, EC 1.1.1.37). Catalysed by malate dehydrogenase: mdh.
Glycerone phosphate <=> D-Fructose 1,6-bisphosphate. D-Fructose 1,6-bisphosphate <=> Glycerone phosphate + D-Glyceraldehyde 3-phosphate (R01068, EC 4.1.2.13). Catalysed by fructose-bisphosphate aldolase, class I: BSY18_857.
D-Fructose 1,6-bisphosphate => D-Fructose 6-phosphate. D-Fructose 1,6-bisphosphate + H2O <=> D-Fructose 6-phosphate + Orthophosphate (R00762, EC 3.1.3.11). Catalysed by fructose-1,6-bisphosphatase II / sedoheptulose-1,7-bisphosphatase: glpX (BSY18_511).
L-Serine => 5,10-Methylenetetrahydromethanopterin. L-Serine + 5,6,7,8-Tetrahydromethanopterin <=> 5,10-Methylenetetrahydromethanopterin + Glycine + H2O (R09099, EC 2.1.2.1). Catalysed by glycine hydroxymethyltransferase: BSY18_2096, BSY18_3437.
2-Phospho-D-glycerate <=> 3-Phospho-D-glycerate (R01518, EC 5.4.2.11). Catalysed by 2,3-bisphosphoglycerate-dependent phosphoglycerate mutase: gpmA (BSY18_483).
Phosphoenolpyruvate => Enolpyruvoyl-2-diphospho-5'-guanosine. Phosphoenolpyruvate + GTP <=> Enolpyruvoyl-2-diphospho-5'-guanosine + Diphosphate (R12646, EC 2.7.7.105). Catalysed by 2-phospho-L-lactate/phosphoenolpyruvate guanylyltransferase: BSY18_2467.
Enolpyruvoyl-2-diphospho-5'-guanosine + 7,8-Didemethyl-8-hydroxy-5-deazariboflavin => Dehydro coenzyme F420-0. Enolpyruvoyl-2-diphospho-5'-guanosine + 7,8-Didemethyl-8-hydroxy-5-deazariboflavin <=> GMP + Dehydro coenzyme F420-0 (R12648, EC 2.7.8.28). Catalysed by LPPG:FO 2-phospho-L-lactate transferase: cofD.
Formate => CO2. Formate + NAD+ <=> H+ + CO2 + NADH (R00519, EC 1.17.1.9). Catalysed by formate dehydrogenase major subunit: BSY18_1367; formate dehydrogenase iron-sulfur subunit: BSY18_1368; formate dehydrogenase subunit delta: BSY18_1366; formate dehydrogenase subunit gamma: BSY18_1369.
Coenzyme F420 => Reduced coenzyme F420. Coenzyme F420 + Hydrogen <=> Reduced coenzyme F420 (R03025, EC 1.12.98.1). Catalysed by coenzyme F420 hydrogenase subunit beta: BSY18_1802.
S-(Hydroxymethyl)glutathione => S-Formylglutathione. S-(Hydroxymethyl)glutathione + NAD+ <=> S-Formylglutathione + NADH + H+ (R06983, EC 1.1.1.284). Catalysed by S-(hydroxymethyl)glutathione dehydrogenase / alcohol dehydrogenase: BSY18_1115, BSY18_2857, BSY18_3660.
S-Formylglutathione => Formate. S-Formylglutathione + H2O <=> Formate + Glutathione (R00527, EC 3.1.2.12). Catalysed by S-formylglutathione hydrolase: fghA (BSY18_2856).

Compounds on the reference map, across all species
CO2; Pyruvate; Acetyl-CoA; Acetate; Oxaloacetate; Glycine; Glyoxylate; Formate; L-Serine; Formaldehyde; Phosphoenolpyruvate; L-Tyrosine; D-Fructose 6-phosphate; Tetrahydrofolate; Glycerone phosphate; D-Glyceraldehyde 3-phosphate; Methanol; 5,10-Methylenetetrahydrofolate; (S)-Malate; Hydroxypyruvate; Glycerone; 3-Phospho-D-glycerate; D-Ribulose 5-phosphate; Methylamine; Acetyl phosphate; D-Xylulose 5-phosphate; CO; D-Glycerate; 2-Oxoadipate; D-Fructose 1,6-bisphosphate; Tyramine; Dimethylamine; Trimethylamine; Sulfoacetaldehyde; 2-Phospho-D-glycerate; Methanofuran; Coenzyme F420; Formylmethanofuran; O-Phospho-L-serine; S-Formylglutathione; N-Methyl-L-glutamate; Reduced coenzyme F420; Trimethylamine N-oxide; 5,6,7,8-Tetrahydromethanopterin; 5-Formyl-5,6,7,8-tetrahydromethanopterin; Methane; 3-Phosphonooxypyruvate; Coenzyme M; 2-(Methylthio)ethanesulfonate; 5,10-Methenyltetrahydromethanopterin; L-Malyl-CoA; 5,10-Methylenetetrahydromethanopterin; 5-Methyl-5,6,7,8-tetrahydromethanopterin; Coenzyme B; 5-Amino-6-(1-D-ribitylamino)uracil; Coenzyme M 7-mercaptoheptanoylthreonine-phosphate heterodisulfide; 3-Sulfopyruvate; D-arabino-Hex-3-ulose 6-phosphate; (2R)-O-Phospho-3-sulfolactate; (2R)-3-Sulfolactate; S-(Hydroxymethyl)glutathione; (R)-(Homo)2-citrate; 2-Oxopimelate; 2-Oxosuberate; 7-Oxoheptanoic acid; 7-Mercaptoheptanoic acid; 7-Mercaptoheptanoylthreonine; (-)-threo-Iso(homo)2-citrate; (R)-(Homo)3-citrate; (-)-threo-Iso(homo)3-citrate; 5-Methyl-H4SPT; Tetrahydrosarcinapterin; Coenzyme F420-3; Coenzyme F420-1; Coenzyme F420-0; 7,8-Didemethyl-8-hydroxy-5-deazariboflavin; (2S)-Lactyl-2-diphospho-5'-guanosine; (2S)-2-Phospholactate; cis-(Homo)2-aconitate; cis-(Homo)3-aconitate; gamma-Glutamyltyramine; (5-Formylfuran-3-yl)methyl phosphate; [5-(Aminomethyl)furan-3-yl]methyl phosphate; [5-(Aminomethyl)furan-3-yl]methyl diphosphate; (4-{4-[2-(gamma-L-Glutamylamino)ethyl]phenoxymethyl}furan-2-yl)methanamine; 5-Amino-5-(4-hydroxybenzyl)-6-(D-ribitylimino)-5,6-dihydrouracil; Dehydro coenzyme F420-0; Enolpyruvoyl-2-diphospho-5'-guanosine

This pathway is Methane metabolism - Blastomonas sp. RAC04.
KEGG pathway blas00680
Class: Metabolism > Energy metabolism

Methane is metabolized principally by methanotrophs and methanogens in the global carbon cycle. Methanotrophs consume methane as the only source of carbon, while methanogens produce methane as a metabolic byproduct. Methylotrophs, which are microorganisms that can obtain energy for growth by oxidizing one-carbon compounds, such as methanol and methane, are situated between methanotrophs and methanogens. Methanogens can obtain energy for growth by converting a limited number of substrates to methane under anaerobic conditions. Three types of methanogenic pathways are known: CO2 to methane, methanol to methane, and acetate to methane. Methanogens use 2-mercaptoethanesulfonate (CoM; coenzyme M) as the terminal methyl carrier in methanogenesis and have four enzymes for CoM biosynthesis. Coenzyme B-Coenzyme M heterodisulfide reductase (Hdr), requiring for the final reaction steps of methanogenic pathway, is divided into two types: cytoplasmic HdrABC in most methanogens and membrane-bound HdrED in Methanosarcina species. In methanotrophs and methyltrophs methane is oxidized to form formaldehyde, which is at the diverging point for further oxidation to CO2 for energy source and assimilation for biosynthesis. There are three pathways that convert formaldehyde to C2 or C3 compounds: serine pathway, ribulose monophosphate pathway, and xylulose monophosphate pathway. The first two pathways are found in prokaryotes and the third is found in yeast. As a special case of methylotrophs, various amines can be used as carbon sources in trimethylamine metabolism.

Modules complete in this genome
Serine biosynthesis, glycerate-3P => serine (M00020)

Related pathways
Glycolysis / Gluconeogenesis; Pentose phosphate pathway; Glycine, serine and threonine metabolism; Lysine biosynthesis; Glyoxylate and dicarboxylate metabolism; Other carbon fixation pathways; Riboflavin metabolism; Folate biosynthesis; Nitrogen metabolism; Sulfur metabolism
